Organism: Zostera marina
Source: MapMan bin assignment (PLAZA 5.0)

Genes assigned to this bin (6):
Zosma01g29240, Zosma04g12150, Zosma06g02060, Zosma108g00010, Zosma135g00010, Zosma388g00010

MapMan bin: Chromatin organisation > post-translational histone modification > histone lysine methylation > JmjC group histone demethylase activities > histone demethylase (KDM3)
Identifier: 12.3.3.8.1
Parent bin: Chromatin organisation > post-translational histone modification > histone lysine methylation > JmjC group histone demethylase activities
